A KEGG organism pathway
Organism: Desulfosudis oleivorans (Prokaryotes > Bacteria > Thermodesulfobacteriota > Desulfosudis)
Projected from a reference pathway through KEGG orthologs, so not all of it need apply to this organism.

[Reactions]
Hydroxylamine => Nitrite. Hydroxylamine + H2O + 4 Ferricytochrome c <=> Nitrite + 4 Ferrocytochrome c + 5 H+ (R10164, EC 1.7.2.6). Catalysed by hydroxylamine dehydrogenase: Dole_1634.
Ammonia => L-Glutamine. ATP + L-Glutamate + Ammonia <=> ADP + Orthophosphate + L-Glutamine (R00253, EC 6.3.1.2). Catalysed by glutamine synthetase: Dole_2272, Dole_2273.
L-Glutamate <=> Ammonia. L-Glutamate + NADP+ + H2O <=> 2-Oxoglutarate + Ammonia + NADPH + H+ (R00248, EC 1.4.1.13, 1.4.1.4). Catalysed by glutamate dehydrogenase (NADP+): Dole_1647; glutamate synthase (NADPH) large chain: Dole_2275; glutamate synthase (NADPH) small chain: Dole_0317.
L-Glutamine => L-Glutamate. 2 L-Glutamate + NADP+ <=> L-Glutamine + 2-Oxoglutarate + NADPH + H+ (R00114, EC 1.4.1.13). Catalysed by glutamate synthase (NADPH) large chain: Dole_2275; glutamate synthase (NADPH) small chain: Dole_0317.
Hydroxylamine => Ammonia. Ammonia + NAD+ + H2O <=> Hydroxylamine + NADH + H+ (R00143, EC 1.7.99.1). Catalysed by hydroxylamine reductase: Dole_2875.
2-Nitropropane => Nitrite. Ethylnitronate + Oxygen + Reduced FMN <=> Acetaldehyde + Nitrite + FMN + H2O (R00025, EC 1.13.12.16). Catalysed by nitronate monooxygenase: Dole_0933.

This pathway is Nitrogen metabolism - Desulfosudis oleivorans.
KEGG pathway dol00910
Class: Metabolism > Energy metabolism
